Organism: Nitrospira defluvii. Proteins placed by automatic annotation (unreviewed entries).

Sub-pathway: D-ribose 5-phosphate from D-ribulose 5-phosphate (non-oxidative stage)
Step 1 of 1: ribose-5-phosphate isomerase (EC 5.3.1.6). Genes: rpiA (NIDE0353, D8PA73)
  aldehydo-D-ribose 5-phosphate = D-ribulose 5-phosphate [RHEA:14657]

Sub-pathway: D-glyceraldehyde 3-phosphate and beta-D-fructose 6-phosphate from D-ribose 5-phosphate and D-xylulose 5-phosphate (non-oxidative stage)
Step 2 of 3: transaldolase (EC 2.2.1.2). Genes: talC (NIDE0493, D8PAK9)
  D-sedoheptulose 7-phosphate + D-glyceraldehyde 3-phosphate = D-erythrose 4-phosphate + beta-D-fructose 6-phosphate [RHEA:17053]

Sub-pathway: D-ribulose 5-phosphate from D-glucose 6-phosphate (oxidative stage)
Step 1 of 3: glucose-6-phosphate dehydrogenase (NADP(+)) (EC 1.1.1.49); glucose-6-phosphate dehydrogenase [NAD(P)(+)] (EC 1.1.1.363). Genes: zwf1 (NIDE0468, D8PAI4), zwf2 (NIDE2203, D8PFB0)
  D-glucose 6-phosphate + NADP(+) = 6-phospho-D-glucono-1,5-lactone + NADPH + H(+) [RHEA:15841]
Step 2 of 3: 6-phosphogluconolactonase (EC 3.1.1.31). Genes: pgl (NIDE0355, D8PA75)
  6-phospho-D-glucono-1,5-lactone + H2O = 6-phospho-D-gluconate + H(+) [RHEA:12556]

Pathway: pentose phosphate pathway (carbohydrate degradation) in Nitrospira defluvii.
